Organism: Sorghum bicolor
Source: MapMan bin assignment (PLAZA 5.0)

Genes assigned to this bin (22):
- LOC8082850 (probable metal-nicotianamine transporter YSL11)
- LOC8085200 (probable metal-nicotianamine transporter YSL8)
- Sobic.006G152801
- LOC8083109 (probable metal-nicotianamine transporter YSL13)
- LOC8075151 (iron-phytosiderophore transporter yellow stripe 1)
- LOC8083338 (probable metal-nicotianamine transporter YSL9)
- LOC8077547 (probable metal-nicotianamine transporter YSL1)
- LOC8058300 (probable metal-nicotianamine transporter YSL3)
- LOC8070972 (probable metal-nicotianamine transporter YSL6)
- LOC8058322 (probable metal-nicotianamine transporter YSL3)
- LOC110436394 (probable metal-nicotianamine transporter YSL16)
- LOC8056023 (probable metal-nicotianamine transporter YSL12)
- LOC8075150 (iron-phytosiderophore transporter yellow stripe 1)
- Sobic.006G152900
- LOC8058307 (probable metal-nicotianamine transporter YSL3)
- LOC8070973 (probable metal-nicotianamine transporter YSL5)
- LOC8070316 (probable metal-nicotianamine transporter YSL10)
- LOC8068224 (probable metal-nicotianamine transporter YSL7)
- LOC8075152 (iron-phytosiderophore transporter YSL15)
- LOC110435277 (probable metal-nicotianamine transporter YSL13)
- LOC8057745 (probable metal-nicotianamine transporter YSL18)
- LOC8066186 (probable metal-nicotianamine transporter YSL14)

MapMan bin: Solute transport > carrier-mediated transport > OPT family > iron chelator transporter (YSL)
Identifier: 24.2.10.1
Parent bin: Solute transport > carrier-mediated transport > OPT family
